Reactions with no subsystem in Xanthomonas fragariae
Subsystem of EMBL GEMs Xanthomonas fragariae, a genome-scale metabolic model of Xanthomonas fragariae. It holds 18 reactions and 11 genes.

- (S)-3-Hydroxydodecanoyl-CoA ⇌ H2O + Trans Dodec 2 enoyl CoA in the cytosol. 3 hydroxyacyl CoA dehydratase  3 hydroxydodecanoyl CoA, encoded by PD885_RS12955 [WP_002810640_1].
- Reduced FMN + NADP+ → FMN + H+ + NADPH in the cytosol. NAD(P)H-flavin oxidoreductase (EC 1.5.1.39), encoded by PD885_RS13020 [WP_002810661_1].
- Glutaredoxin (oxidized) + 2 Reduced glutathione → Glutaredoxin (reduced) + Oxidized glutathione in the cytosol. Glutaredoxin reductase (EC 1.8.4.2), encoded by grxC [WP_002806636_1] or grxD [WP_002810182_1].
- 2 Reduced glutathione + S-Sulfo-L-cysteine ⇌ L-Cysteine + Oxidized glutathione + H+ + Sulfite in the cytosol. SCYSSL, no gene assigned.
- L-Cysteine + H+ + NADPH → L-Alanine + Hydrogen sulfide + NADP+ in the cytosol. Cysteine lyase (nadph), encoded by PD885_RS00795 [WP_002808507_1].
- 0.000215957 10-Formyltetrahydrofolate + 0.497466 L-Alanine + 0.000215957 S-Adenosyl-L-methionine + 0.286451 L-Arginine + 0.233442 L-Asparagine + 0.233442 L-Aspartate + 52.4155 ATP + 0.00504062 Calcium + 0.00504062 Chloride + 0.000557809 CoA + 9.68419e-05 Co2+ + 0.129292 CTP + 0.000686609 Cu2+ + 0.0886878 L-Cysteine + 0.0253397 DATP + 0.0261638 DCTP + 0.0261638 DGTP + 0.0253397 DTTP + 0.000215957 FAD + 0.00650293 Fe2+ + 0.00756142 Fe3+ + 0.254849 L-Glutamine + 0.254849 L-Glutamate + 0.59329 Glycine + 0.208303 GTP + 47.0666 H2O + 0.0917461 L-Histidine + 0.281354 L-Isoleucine + 0.189029 Potassium + 0.436303 L-Leucine + 0.332324 L-Lysine + 0.148832 L-Methionine + 0.00840103 Magnesium + 0.000215957 5,10-Methylenetetrahydrofolate + 0.000669178 Mn2+ + 9.68419e-05 Menaquinol 8 + 0.00177318 NAD+ + 0.000432883 NADP+ + 0.179414 L-Phenylalanine + 0.214074 L-Proline + 0.000215957 Pyridoxal 5'-phosphate + 0.000215957 Riboflavin + 0.208977 L-Serine + 0.004201 Sulfate + 0.000215957 5,6,7,8-Tetrahydrofolate + 0.000215957 Thiamine diphosphate + 0.245675 L-Threonine + 0.0550478 L-Tryptophan + 0.133541 L-Tyrosine + 0.0968419 Undecaprenyl-diphospho-N-acetylmuramoyl-(N-acetylglucosamine)-L-ala-D-glu-meso-2,6-diaminopimeloyl-D-ala-D-ala + 0.139553 UTP + 0.409798 L-Valine + 0.000330231 Zinc → 52.2462 ADP + 52.2462 H+ + 52.242 Phosphate + 0.749462 Diphosphate in the cytosol. Biomass reaction, no gene assigned.
- Acetoacetyl-CoA + H+ + NADH ⇌ NAD+ + S 3 Hydroxybutyryl CoA in the cytosol. 3 hydroxyacyl CoA dehydrogenase  acetoacetyl CoA, encoded by PD885_RS10690 [WP_002812976_1].
- S 3 Hydroxybutyryl CoA ⇌ Crotonoyl-CoA + H2O in the cytosol. 3 hydroxyacyl CoA dehydratase  3 hydroxybutanoyl CoA, encoded by PD885_RS12955 [WP_002810640_1].
- (S)-2-Acetolactate + H+ + NADPH → (R)-2,3-Dihydroxy-3-methylbutanoate + NADP+ in the cytosol. Acetohydroxy acid isomeroreductase (EC 1.1.1.86), encoded by ilvC [WP_002804902_1].
- 3-Oxohexanoyl-CoA + CoA → Acetyl-CoA + Butanoyl-CoA in the cytosol. 3-ketoacyl-CoA thiolase (EC 2.3.1.9), encoded by WP_002809822.1 or PD885_RS07570 [WP_002810335_1].
- Acetoacetyl-CoA + Acetyl-CoA + H2O → CoA + H+ + Hydroxymethylglutaryl CoA in the cytosol. Hydroxymethylglutaryl CoA synthase (ir) (EC 2.3.3.10), no gene assigned.
- 3-Oxooctanoyl-CoA + CoA → Acetyl-CoA + Hexanoyl-CoA (n-C6:0CoA) in the cytosol. 3-ketoacyl-CoA thiolase (EC 2.3.1.9), encoded by WP_002809822.1.
- 3-Oxodecanoyl-CoA + CoA → Acetyl-CoA + Octanoyl-CoA (n-C8:0CoA) in the cytosol. 3-ketoacyl-CoA thiolase (EC 2.3.1.9), encoded by WP_002809822.1.
- 3-Oxododecanoyl-CoA + CoA → Acetyl-CoA + Decanoyl-CoA (n-C10:0CoA) in the cytosol. 3-ketoacyl-CoA thiolase (EC 2.3.1.9), encoded by WP_002809822.1.
- 3-Oxotetradecanoyl-CoA + CoA → Acetyl-CoA + Dodecanoyl-CoA (n-C12:0CoA) in the cytosol. 3-ketoacyl-CoA thiolase (EC 2.3.1.9), encoded by WP_002809822.1.
- 3-Oxohexadecanoyl-CoA + CoA → Acetyl-CoA + Tetradecanoyl-CoA (n-C14:0CoA) in the cytosol. 3-ketoacyl-CoA thiolase (EC 2.3.1.9), encoded by WP_002809822.1.
- L-Glutamate + N-Succinyl-2-L-amino-6-oxoheptanedioate → 2-Oxoglutarate + N-Succinyl-LL-2,6-diaminoheptanedioate in the cytosol. Succinyldiaminopimelate transaminase (EC 2.6.1.17), encoded by PD885_RS16375 [WP_002812488_1].
- D-Fructose → D-Glucose in the cytosol. Xylose isomerase (EC 5.3.1.5), encoded by xylA [WP_002813738_1].

Genes: PD885_RS00795, PD885_RS12955, PD885_RS13020, grxC, grxD, PD885_RS10690, ilvC, WP_002809822.1, PD885_RS07570, PD885_RS16375, xylA